Transport, extracellular in Legionella tunisiensis LegM
Subsystem of EMBL GEMs Legionella tunisiensis LegM, a genome-scale metabolic model of Legionella tunisiensis LegM. It holds 20 reactions and 7 genes.
The model file names no subsystems; reactions are grouped by the subsystem or pathway that their identifiers have in BiGG, VMH, KEGG or MetaCyc, so a group may be only a fragment of its pathway.

1. 4 aminobutyrate reversible transport in via proton symport
   4-Aminobutanoate [extracellular space] + H+ [extracellular space] <=> 4-Aminobutanoate [cytosol] + H+ [cytosol]

2. Acetaldehyde reversible transport
   Acetaldehyde [extracellular space] <=> Acetaldehyde [cytosol]
   Genes: none (spontaneous)

3. N-acetylneuraminate proton symport
   N-Acetylneuraminate [extracellular space] + H+ [extracellular space] => N-Acetylneuraminate [cytosol] + H+ [cytosol]
   Genes: WP_019217484.1

4. L arganine reversible transport via proton symport
   L-Arginine [extracellular space] + H+ [extracellular space] => L-Arginine [cytosol] + H+ [cytosol]
   Genes: WP_019215693.1 or WP_019217279.1

5. Benzoate transport (diffusion)
   Benzoate [extracellular space] <=> Benzoate [cytosol]
   Genes: none (spontaneous)

6. CO2 transporter via diffusion
   CO2 [extracellular space] <=> CO2 [cytosol]
   Genes: none (spontaneous)

7. H2O transport via diffusion
   H2O [extracellular space] <=> H2O [cytosol]
   Genes: none (spontaneous)

8. H2St
   Hydrogen sulfide [extracellular space] <=> Hydrogen sulfide [cytosol]
   Genes: none (spontaneous)

9. Indole transport via proton symport, reversible
   H+ [extracellular space] + Indole [extracellular space] <=> H+ [cytosol] + Indole [cytosol]

10. Potassium reversible transport  via proton symport
   H+ [extracellular space] + Potassium [extracellular space] => H+ [cytosol] + Potassium [cytosol]
   Genes: WP_019217115.1 or WP_019217877.1

11. Ammonia reversible transport
   Ammonium [extracellular space] <=> Ammonium [cytosol]
   Genes: none (spontaneous)

12. NMN permease
   NMN [extracellular space] => NMN [cytosol]
   Genes: WP_019217356.1

13. O2 transport  diffusion
   O2 [extracellular space] <=> O2 [cytosol]
   Genes: none (spontaneous)

14. Phosphate reversible transport via symport
   H+ [extracellular space] + Phosphate [extracellular space] <=> H+ [cytosol] + Phosphate [cytosol]
   Genes: WP_019218002.1

15. L proline reversible transport via proton symport
   H+ [extracellular space] + L-Proline [extracellular space] <=> H+ [cytosol] + L-Proline [cytosol]
   Genes: WP_019217484.1

16. Pyridoxine transport via diffusion
   Pyridoxine [extracellular space] <=> Pyridoxine [cytosol]

17. Thiamine transport in via proton symport
   H+ [extracellular space] + Thiamin [extracellular space] => H+ [cytosol] + Thiamin [cytosol]

18. L-threonine  via sodium symport
   Sodium [extracellular space] + L-Threonine [extracellular space] => Sodium [cytosol] + L-Threonine [cytosol]

19. Uracil transport via facilated diffusion
   Uracil [extracellular space] <=> Uracil [cytosol]

20. Xanthine reversible transport
   Xanthine [extracellular space] <=> Xanthine [cytosol]